L-threonine biosynthesis in Wansuia hejianensis

Class: Amino-acid biosynthesis. Proteins placed by automatic annotation (unreviewed entries).

Sub-pathway: L-threonine from L-aspartate
Step 1 of 5: aspartate kinase (EC 2.7.2.4). Genes: H9Q79_05555 (A0A7G9GHZ4)
  L-aspartate + ATP = 4-phospho-L-aspartate + ADP [RHEA:23776]
Step 3 of 5: homoserine dehydrogenase (EC 1.1.1.3). Genes: H9Q79_15060 (A0A7G9GBK8), H9Q79_02170 (A0A7G9GE92)
  L-homoserine + NADP(+) = L-aspartate 4-semialdehyde + NADPH + H(+) [RHEA:15761]
